Organism: Populus trichocarpa
Source: MapMan bin assignment (PLAZA 5.0)

Genes assigned to this bin (6):
LOC127904057, LOC18097303, LOC7471737, LOC7485379, LOC7485396, LOC7485668

MapMan bin: Cellular respiration > glycolysis > cytosolic glycolysis > phosphofructokinase activities > pyrophosphate-dependent phosphofructokinase
Identifier: 2.1.1.1.2
Parent bin: Cellular respiration > glycolysis > cytosolic glycolysis > phosphofructokinase activities
